A KEGG organism pathway
Organism: Deinococcus geothermalis (Prokaryotes > Bacteria > Deinococcota > Deinococcus)
Projected from a reference pathway through KEGG orthologs, so not all of it need apply to this organism.

Reaction sequence 1
1. Acetyl-CoA + Oxaloacetate <=> Citrate. Citrate + CoA <=> Acetyl-CoA + H2O + Oxaloacetate (R00351, EC 2.3.3.1, 2.3.3.5). Catalysed by citrate synthase: Dgeo_2245; 2-methylcitrate synthase: Dgeo_1526.
2. Citrate <=> cis-Aconitate. Citrate <=> cis-Aconitate + H2O (R01325, EC 4.2.1.3). Catalysed by aconitate hydratase A / 2-methylisocitrate dehydratase: Dgeo_1682.
3. cis-Aconitate <=> Isocitrate. Isocitrate <=> cis-Aconitate + H2O (R01900, EC 4.2.1.3). Catalysed by aconitate hydratase A / 2-methylisocitrate dehydratase: Dgeo_1682.
4. Isocitrate => Glyoxylate. Isocitrate <=> Succinate + Glyoxylate (R00479, EC 4.1.3.1). Catalysed by isocitrate/methylisocitrate lyase: Dgeo_1287.
5. Acetyl-CoA + Glyoxylate <=> (S)-Malate. (S)-Malate + CoA <=> Acetyl-CoA + H2O + Glyoxylate (R00472, EC 2.3.3.9). Catalysed by malate synthase: Dgeo_2611, Dgeo_2616.
6. (S)-Malate <=> Oxaloacetate. (S)-Malate + NAD+ <=> Oxaloacetate + NADH + H+ (R00342, EC 1.1.1.37). Catalysed by malate dehydrogenase: Dgeo_2161.

Reaction sequence 2 (genes listed for only part of it)
1. D-Ribulose 1,5-bisphosphate => 2-Phosphoglycolate + 3-Phospho-D-glycerate. Reaction R03140. No gene is listed for this step.
2. 2-Phosphoglycolate => Glycolate. Reaction R01334. No gene is listed for this step.
3. Glycolate + Oxygen <=> Glyoxylate + Hydrogen peroxide (R00475, EC 1.1.3.15). Catalysed by glycolate dehydrogenase FAD-linked subunit: Dgeo_0624; glycolate dehydrogenase iron-sulfur subunit: Dgeo_0623.
4. Hydrogen peroxide => Oxygen. 2 Hydrogen peroxide <=> Oxygen + 2 H2O (R00009, EC 1.11.1.6). Catalysed by catalase: Dgeo_2728.
5. From the product of step 3: Glyoxylate + L-Glutamate => 2-Oxoglutarate + Glycine. Glycine + 2-Oxoglutarate <=> Glyoxylate + L-Glutamate (R00372, EC 2.6.1.44, 2.6.1.-). Catalysed by alanine-glyoxylate transaminase / serine-glyoxylate transaminase / serine-pyruvate transaminase: Dgeo_1114; 2-aminoadipate transaminase: Dgeo_2084.
- Alternative to step 5: Glyoxylate => Glycine. L-Alanine + Glyoxylate <=> Pyruvate + Glycine (R00369, EC 2.6.1.44, 2.6.1.-). Catalysed by alanine-glyoxylate transaminase / serine-glyoxylate transaminase / serine-pyruvate transaminase: Dgeo_1114; 2-aminoadipate transaminase: Dgeo_2084.
6. Glycine => L-Serine. 5,10-Methylenetetrahydrofolate + Glycine + H2O <=> Tetrahydrofolate + L-Serine (R00945, EC 2.1.2.1). Catalysed by glycine hydroxymethyltransferase: Dgeo_0221.
7. L-Serine + Glyoxylate <=> Hydroxypyruvate + Glycine (R00588, EC 2.6.1.45). Catalysed by alanine-glyoxylate transaminase / serine-glyoxylate transaminase / serine-pyruvate transaminase: Dgeo_1114.
8. Hydroxypyruvate => D-Glycerate. Reaction R01388 or R01392. No gene is listed for this step.
9. D-Glycerate => 3-Phospho-D-glycerate. Reaction R01514. No gene is listed for this step.
10. From the product of step 7: Glycine => Ammonia. Glycine + Tetrahydrofolate + NAD+ <=> 5,10-Methylenetetrahydrofolate + Ammonia + CO2 + NADH + H+ (R01221, EC 1.4.1.27). Catalysed by glycine cleavage system P protein (glycine dehydrogenase): Dgeo_1907; dihydrolipoyl dehydrogenase: Dgeo_0353, Dgeo_2323; glycine cleavage system T protein (aminomethyltransferase): Dgeo_1905; glycine cleavage system H protein: Dgeo_1906.

Reaction sequence 3 (genes listed for only part of it)
1. Propanoyl-CoA => (S)-Methylmalonyl-CoA. Reaction R01859. No gene is listed for this step.
2. (S)-Methylmalonyl-CoA => (R)-Methylmalonyl-CoA. (R)-Methylmalonyl-CoA <=> (S)-Methylmalonyl-CoA (R02765, EC 5.1.99.1). Catalysed by methylmalonyl-CoA/ethylmalonyl-CoA epimerase: Dgeo_1790.
3. (R)-Methylmalonyl-CoA <=> Succinyl-CoA (R00833, EC 5.4.99.2). Catalysed by methylmalonyl-CoA mutase: Dgeo_1320; methylmalonyl-CoA mutase, N-terminal domain: Dgeo_0862; methylmalonyl-CoA mutase, C-terminal domain: Dgeo_1541.

Further reactions
- Acetyl-CoA => Acetoacetyl-CoA. 2 Acetyl-CoA <=> CoA + Acetoacetyl-CoA (R00238, EC 2.3.1.9). Catalysed by acetyl-CoA C-acetyltransferase: Dgeo_1441, Dgeo_1883.
- (2S)-Ethylmalonyl-CoA <=> (2R)-Ethylmalonyl-CoA (R09979, EC 5.1.99.1). Catalysed by methylmalonyl-CoA/ethylmalonyl-CoA epimerase: Dgeo_1790.
- Glyoxylate => 2-Hydroxy-3-oxopropanoate. 2 Glyoxylate <=> 2-Hydroxy-3-oxopropanoate + CO2 (R00013, EC 4.1.1.47). Catalysed by tartronate-semialdehyde synthase: Dgeo_2612.
- Formate <=> CO2. Formate + NAD+ <=> H+ + CO2 + NADH (R00519, EC 1.17.1.9). Catalysed by formate dehydrogenase major subunit: Dgeo_2746.
- Glycolate => Glyoxylate. Glycolate + Acceptor <=> Glyoxylate + Reduced acceptor (R00476, EC 1.1.99.14). Catalysed by glycolate dehydrogenase FAD-linked subunit: Dgeo_0624; glycolate dehydrogenase iron-sulfur subunit: Dgeo_0623.
- L-Glutamate => L-Glutamine. ATP + L-Glutamate + Ammonia <=> ADP + Orthophosphate + L-Glutamine (R00253, EC 6.3.1.2). Catalysed by glutamine synthetase: Dgeo_1203, Dgeo_1204.
- Hydroxypyruvate <=> 2-Hydroxy-3-oxopropanoate (R01394, EC 5.3.1.22). Catalysed by hydroxypyruvate isomerase: Dgeo_2613.
- D-Glycerate <=> 2-Hydroxy-3-oxopropanoate. D-Glycerate + NAD+ <=> 2-Hydroxy-3-oxopropanoate + NADH + H+ (R01745, EC 1.1.1.60). Catalysed by 2-hydroxy-3-oxopropionate reductase: Dgeo_2614.
- D-Glycerate <=> 2-Hydroxy-3-oxopropanoate. D-Glycerate + NADP+ <=> 2-Hydroxy-3-oxopropanoate + NADPH + H+ (R01747, EC 1.1.1.60). Catalysed by 2-hydroxy-3-oxopropionate reductase: Dgeo_2614.
- D-Glycerate => 2-Phospho-D-glycerate. D-Glycerate + ATP <=> 2-Phospho-D-glycerate + ADP (R08572, EC 2.7.1.165). Catalysed by glycerate 2-kinase: Dgeo_2615.
- Acetate => Acetyl-CoA. ATP + Acetate + CoA <=> AMP + Diphosphate + Acetyl-CoA (R00235, EC 6.2.1.1). Catalysed by acetyl-CoA synthetase: Dgeo_1750, Dgeo_1759, Dgeo_2396.
- 4-Hydroxy-2-oxoglutarate <=> Pyruvate + Glyoxylate (R00470, EC 4.1.3.42). Catalysed by 2-dehydro-3-deoxyphosphogluconate aldolase / (4S)-4-hydroxy-2-oxoglutarate aldolase: Dgeo_2812, Dgeo_2816.
- N-Formylderivatives => Formate. 10-Formyltetrahydrofolate + H2O <=> Formate + Tetrahydrofolate (R00944, EC 3.5.1.10). Catalysed by formyltetrahydrofolate deformylase: Dgeo_1488.
- N-Formylderivatives => Formate. L-Formylkynurenine + H2O <=> Formate + L-Kynurenine (R01959, EC 3.5.1.9). Catalysed by arylformamidase: Dgeo_1533.

The pathway described above: Glyoxylate and dicarboxylate metabolism - Deinococcus geothermalis
KEGG pathway dge00630
Class: Metabolism > Carbohydrate metabolism

Modules complete in this genome
- Glyoxylate cycle (M00012)
- Glycine cleavage system (M00621)
